One subsystem of EMBL GEMs Hahella chejuensis KCTC 2396, a genome-scale metabolic model of Hahella chejuensis KCTC 2396: 5 reactions and 4 genes.
The model file names no subsystems; reactions are grouped by the subsystem or pathway that their identifiers have in BiGG, VMH, KEGG or MetaCyc, so a group may be only a fragment of its pathway.

reaction | equation | compartment | EC | gene rule | PMID
Nicotinate-mononucleotide adenylyltransferase | ATP + Deamino-NAD+ + L-Glutamine + H2O -> AMP + L-Glutamate + H+ + Nicotinamide adenine dinucleotide + Diphosphate | cytosol | 6.3.5.1 | WP_011396225.1 or WP_041598954.1 | -
NMN synthetase | H+ + Nicotinamide + 5-Phospho-alpha-D-ribose 1-diphosphate -> NMN + Diphosphate | cytosol | 2.4.2.12 | WP_011400657.1 | -
Nicotinamide ribonucleotide phosphohydrolase | H2O + NMN -> Phosphate + N Ribosylnicotinamide C11H15N2O5 | cytosol | 3.1.3.5 | WP_011398504.1 | -
Nucleotide phosphatase | H+ + Nicotinate + Alpha-D-Ribose 1-phosphate -> Phosphate + Nicotinate D-ribonucleoside | cytosol | 2.4.2.1 | - | -
Nicotinate D-ribonucleotide synthase (ATP) | ATP + Nicotinate D-ribonucleoside -> ADP + H+ + Nicotinate D-ribonucleotide | cytosol | 2.7.1.173 | WP_011398504.1 | -

Subsystem: NAD Metabolism